Organism: Pontibacillus chungwhensis BH030062. Proteins placed by automatic annotation (unreviewed entries).

Sub-pathway: 1-deoxy-D-xylulose 5-phosphate from D-glyceraldehyde 3-phosphate and pyruvate
Step 1 of 1: 1-deoxy-D-xylulose-5-phosphate synthase (EC 2.2.1.7). Genes: dxs (N780_16315, A0A0A2UZF2)
  D-glyceraldehyde 3-phosphate + pyruvate + H(+) = 1-deoxy-D-xylulose 5-phosphate + CO2 [RHEA:12605]

Pathway: 1-deoxy-D-xylulose 5-phosphate biosynthesis (metabolic intermediate biosynthesis) in Pontibacillus chungwhensis BH030062.
